Steroid hormone biosynthesis in unclassified Veillonellaceae (metagenomic species pangenome msp_1065)
Subsystem of Gut microbiome atlas model msp_1065, a genome-scale metabolic model of unclassified Veillonellaceae (metagenomic species pangenome msp_1065). It holds 6 reactions.
The model file names no subsystems; reactions are grouped by the subsystem or pathway that their identifiers have in BiGG, VMH, KEGG or MetaCyc, so a group may be only a fragment of its pathway.

1. rxn03258, EC 2.1.1.6
   S-Adenosyl-L-methionine + 2-Hydroxyestrone -> S-Adenosyl-homocysteine + H+ + 2-Methoxyestrone  (cytosol)

2. rxn03260, EC 2.1.1.-
   S-Adenosyl-L-methionine + 2-OH-Estradiol -> S-Adenosyl-homocysteine + H+ + 2-Methoxyestradiol-17beta  (cytosol)

3. Cortolone:NAD+ oxidoreductase (rxn03301), EC 1.1.1.53
   NADH + H+ + Urocortisone -> NAD + Cortolone  (cytosol)

4. Cortol:NAD+ oxidoreductase (rxn03304), EC 1.1.1.53
   NADH + H+ + Urocortisol -> NAD + Cortol  (cytosol)

5. 3alpha,20alpha,21-Trihydroxy-5beta-pregnane-11-one:NAD+ (rxn03313), EC 1.1.1.53
   NADH + H+ + 5beta-Pregnane-3alpha,21-diol-11,20-dione -> NAD + 3alpha,20alpha,21-Trihydroxy-5beta-pregnane-11-one  (cytosol)

6. Pregnanediol:NAD+ oxidoreductase (rxn03316), EC 1.1.1.53
   NADH + H+ + 3alpha-Hydroxy-5beta-pregnane-20-one -> NAD + Diol  (cytosol)